Organism: Pseudofulvimonas gallinarii. Proteins placed by automatic annotation (unreviewed entries).

Sub-pathway: L-isoleucine from 2-oxobutanoate
Step 4 of 4: branched-chain-amino-acid transaminase (EC 2.6.1.42). Genes: ilvE (EDC25_12020, A0A4S3KV26)
  L-leucine + 2-oxoglutarate = 4-methyl-2-oxopentanoate + L-glutamate [RHEA:18321]
  L-valine + 2-oxoglutarate = 3-methyl-2-oxobutanoate + L-glutamate [RHEA:24813]
  L-isoleucine + 2-oxoglutarate = (S)-3-methyl-2-oxopentanoate + L-glutamate [RHEA:24801]

Pathway: L-isoleucine biosynthesis (amino-acid biosynthesis) in Pseudofulvimonas gallinarii.
